D-Glutamine and D-glutamate metabolism in Winogradskyella sp. PG-2
Subsystem of KBase model GCF_000828715.1, a genome-scale metabolic model of Winogradskyella sp. PG-2. It holds 3 reactions and 3 genes.
The model file names no subsystems; reactions are grouped by the subsystem or pathway that their identifiers have in BiGG, VMH, KEGG or MetaCyc, so a group may be only a fragment of its pathway.

1. UDP-N-acetylmuramate:L-alanine ligase (ADP-forming), EC 6.3.2.8
   ATP + L-Alanine + UDP-MurNAc → ADP + Phosphate + H+ + UDP-N-acetylmuramoyl-L-alanine  (cytosol)
   Genes: WPG_RS09465
   KEGG R03193

2. UDP-N-acetylmuramoyl-L-alanine:D-glutamate ligase(ADP-forming), EC 6.3.2.9
   ATP + D-Glutamate + UDP-N-acetylmuramoyl-L-alanine → ADP + Phosphate + H+ + UDP-N-acetylmuramoyl-L-alanyl-D-glutamate  (cytosol)
   Genes: WPG_RS09450
   KEGG R02783

3. glutamate racemase, EC 5.1.1.3
   L-Glutamate ⇌ D-Glutamate  (cytosol)
   Genes: WPG_RS04210
   KEGG R00260

Genes: WPG_RS09465, WPG_RS09450, WPG_RS04210